Sesquiterpenoid and triterpenoid biosynthesis - Kitasatospora aureofaciens
KEGG pathway kau00909
Organism: Kitasatospora aureofaciens (Prokaryotes > Bacteria > Actinomycetota > Kitasatospora)
The steps and any description are KEGG's general ones. This genome's genes are matched to them by orthology.
Class: Metabolism > Metabolism of terpenoids and polyketides

Reactions:
- Squalene <=> Diploptene (R07322, EC 5.4.99.17). Catalysed by squalene-hopene/tetraprenyl-beta-curcumene cyclase: B6264_00545.
- Squalene => Diplopterol. Squalene + H2O <=> Diplopterol (R07323, EC 4.2.1.129). Catalysed by squalene-hopene/tetraprenyl-beta-curcumene cyclase: B6264_00545.
- trans,trans-Farnesyl diphosphate => (1E,4S,5E,7R)-Germacra-1(10),5-dien-11-ol. trans,trans-Farnesyl diphosphate + H2O <=> (1E,4S,5E,7R)-Germacra-1(10),5-dien-11-ol + Diphosphate (R07647, EC 4.2.3.22). Catalysed by germacradienol/geosmin synthase: B6264_12330.
- (1E,4S,5E,7R)-Germacra-1(10),5-dien-11-ol => Geosmin. (1E,4S,5E,7R)-Germacra-1(10),5-dien-11-ol + H2O <=> Geosmin + Acetone (R09487, EC 4.1.99.16). Catalysed by germacradienol/geosmin synthase: B6264_12330.
- trans,trans-Farnesyl diphosphate => (-)-Germacrene D. trans,trans-Farnesyl diphosphate <=> (-)-Germacrene D + Diphosphate (R07648, EC 4.2.3.75). Catalysed by germacradienol/geosmin synthase: B6264_12330.
